Chloroalkane and chloroalkene degradation - Glaciihabitans sp. INWT7
KEGG pathway gln00625
Organism: Glaciihabitans sp. INWT7 (Prokaryotes > Bacteria > Actinomycetota > Glaciihabitans)
Projected from a reference pathway through KEGG orthologs, so not all of it need apply to this organism.
Class: Metabolism > Xenobiotics biodegradation and metabolism

Reactions
- Chloroacetaldehyde => Chloroacetic acid. Chloroacetaldehyde + NAD+ + H2O <=> Chloroacetic acid + NADH + H+ (R05286, EC 1.2.1.3). Catalysed by aldehyde dehydrogenase (NAD+): F1C58_05855.
- trans-3-Chloro-2-propene-1-ol => trans-3-Chloroallyl aldehyde. trans-3-Chloro-2-propene-1-ol + NAD+ <=> trans-3-Chloroallyl aldehyde + NADH + H+ (R05233, EC 1.1.1.1). Catalysed by alcohol dehydrogenase, propanol-preferring: adhP (F1C58_06505), F1C58_07170.
- trans-3-Chloroallyl aldehyde => trans-3-Chloroacrylic acid. trans-3-Chloroallyl aldehyde + H2O <=> trans-3-Chloroacrylic acid + 2 H+ (R05237, EC 1.2.1.3). Catalysed by aldehyde dehydrogenase (NAD+): F1C58_05855.
- cis-3-Chloro-2-propene-1-ol => cis-3-Chloroallyl aldehyde. cis-3-Chloro-2-propene-1-ol + NAD+ <=> cis-3-Chloroallyl aldehyde + NADH + H+ (R05234, EC 1.1.1.1). Catalysed by alcohol dehydrogenase, propanol-preferring: adhP, F1C58_07170.
- cis-3-Chloroallyl aldehyde => cis-3-Chloroacrylic acid. cis-3-Chloroallyl aldehyde + H2O <=> cis-3-Chloroacrylic acid + 2 H+ (R05238, EC 1.2.1.3). Catalysed by aldehyde dehydrogenase (NAD+): F1C58_05855.
